Carotenoid biosynthesis - Aromatoleum bremense
KEGG pathway abre00906
Organism: Aromatoleum bremense (Prokaryotes > Bacteria > Betaproteobacteria > Aromatoleum)
Derived from the reference map by orthology, which does not show that the pathway is active here.
Class: Metabolism > Metabolism of terpenoids and polyketides

[Reactions]
Geranylgeranyl diphosphate => Prephytoene diphosphate. 2 Geranylgeranyl diphosphate <=> Diphosphate + Prephytoene diphosphate (R02065, EC 2.5.1.32). Catalysed by 15-cis-phytoene synthase: hpnD (pbN1_35060).
Prephytoene diphosphate => 15-cis-Phytoene. Prephytoene diphosphate <=> Diphosphate + 15-cis-Phytoene (R04218, EC 2.5.1.32). Catalysed by 15-cis-phytoene synthase: hpnD.
Prephytoene diphosphate => 15-cis-Phytoene. Prephytoene diphosphate <=> all-trans-Phytoene + Diphosphate (R07270, EC 2.5.1.32). Catalysed by 15-cis-phytoene synthase: hpnD.
